Coenzyme F0 biosynthesis in Lentzea aerocolonigenes

Class: Cofactor biosynthesis. Proteins placed by automatic annotation (unreviewed entries).

Member: 5-amino-6-(D-ribitylamino)uracil--L-tyrosine 4-hydroxyphenyl transferase (EC 2.5.1.147); 7,8-didemethyl-8-hydroxy-5-deazariboflavin synthase (EC 4.3.1.32). Genes: fbiC (UK23_20520, A0A0F0GZ92)
  5-amino-6-(D-ribitylamino)uracil + L-tyrosine + S-adenosyl-L-methionine = 5-amino-5-(4-hydroxybenzyl)-6-(D-ribitylimino)-5,6-dihydrouracil + 2-iminoacetate + 5'-deoxyadenosine + L-methionine + H(+) [RHEA:55200]
  5-amino-5-(4-hydroxybenzyl)-6-(D-ribitylimino)-5,6-dihydrouracil + S-adenosyl-L-methionine = 7,8-didemethyl-8-hydroxy-5-deazariboflavin + 5'-deoxyadenosine + L-methionine + NH4(+) + H(+) [RHEA:55204]
